MapMan bin: Cell cycle organisation > DNA replication > elongation > DNA-tracking platform > PCNA sliding clamp loader complex
Species: Saccharum spontaneum
Database: MapMan bin assignment (PLAZA 5.0)
Identifier: 13.2.3.4.2
Parent bin: Cell cycle organisation > DNA replication > elongation > DNA-tracking platform
Child terms with annotated genes: Cell cycle organisation > DNA replication > elongation > DNA-tracking platform > PCNA sliding clamp loader complex > component RFC1 (4); Cell cycle organisation > DNA replication > elongation > DNA-tracking platform > PCNA sliding clamp loader complex > component RFC2 (3); Cell cycle organisation > DNA replication > elongation > DNA-tracking platform > PCNA sliding clamp loader complex > component RFC3 (3); Cell cycle organisation > DNA replication > elongation > DNA-tracking platform > PCNA sliding clamp loader complex > component RFC4 (3); Cell cycle organisation > DNA replication > elongation > DNA-tracking platform > PCNA sliding clamp loader complex > component RFC5 (3)

Cell cycle organisation > DNA replication > elongation > DNA-tracking platform > PCNA sliding clamp loader complex > component RFC1 (4):
- Sspon.06G0015700-1A
- Sspon.06G0015700-2B
- Sspon.06G0015700-3C
- Sspon.06G0015700-4D

Cell cycle organisation > DNA replication > elongation > DNA-tracking platform > PCNA sliding clamp loader complex > component RFC2 (3):
Sspon.05G0005050-1A, Sspon.05G0005050-2B, Sspon.06G0013680-1A

Cell cycle organisation > DNA replication > elongation > DNA-tracking platform > PCNA sliding clamp loader complex > component RFC3 (3):
Sspon.01G0030130-1A, Sspon.01G0030130-1P, Sspon.01G0030130-2P

Cell cycle organisation > DNA replication > elongation > DNA-tracking platform > PCNA sliding clamp loader complex > component RFC4 (3):
Sspon.01G0004180-1A, Sspon.01G0004180-2C, Sspon.07G0019490-1A

Cell cycle organisation > DNA replication > elongation > DNA-tracking platform > PCNA sliding clamp loader complex > component RFC5 (3):
Sspon.04G0002410-3D Sspon.04G0002410-2C Sspon.04G0002410-1A
